A KEGG organism pathway
Organism: Lysobacter capsici (Prokaryotes > Bacteria > other Gammaproteobacteria > Lysobacter)
Derived from the reference map by orthology, which does not show that the pathway is active here.

Reactions
* Long-chain acyl-CoA + Primary alcohol => Wax ester. Long-chain acyl-CoA + Long-chain alcohol <=> CoA + Wax ester (R13459, EC 2.3.1.75). Catalysed by wax synthase / diacylglycerol O-acyltransferase: LC55x_2752.
* Long-chain acyl-CoA => Long-chain alcohol. Long-chain acyl-CoA + 2 NADPH + 2 H+ <=> Long-chain alcohol + 2 NADP+ + CoA (R10104, EC 1.2.1.84). Catalysed by alcohol-forming fatty acyl-CoA reductase: acrA1 (LC55x_2246).

Compounds on the reference map, across all species
Primary alcohol; Hexadecanoic acid; Feruloyl-CoA; Long-chain aldehyde; (9Z)-Octadecenoic acid; Alkane; Ketone; Secondary alcohol; Wax ester; Long-chain acyl-CoA; Docosanoic acid; 10,16-Dihydroxyhexadecanoic acid; 16-Feruloyloxypalmitate; 16-Hydroxypalmitate; 9,10-Epoxystearate; 16-Oxopalmitate; Hexadecanedioate; 18-Hydroxyoleate; 18-Oxooleate; Octadec-9-ene-1,18-dioic-acid; 9,10-Epoxy-18-hydroxystearate; 9,10,18-Trihydroxystearate; 9,10-Dihydroxystearate; 22-Hydroxydocosanoate; 22-Oxodocosanoate; Docosanedioate; Diketone

The pathway described above: Cutin, suberine and wax biosynthesis - Lysobacter capsici
KEGG pathway lcp00073
Class: Metabolism > Lipid metabolism

Related pathways
* Biosynthesis of unsaturated fatty acids
